L-arginine biosynthesis in Calidifontibacillus erzurumensis

Class: Amino-acid biosynthesis. Proteins placed by automatic annotation (unreviewed entries).

Sub-pathway: N(2)-acetyl-L-ornithine from L-glutamate
Step 1 of 4: amino-acid N-acetyltransferase (EC 2.3.1.1); glutamate N-acetyltransferase (EC 2.3.1.35). Genes: argJ (HR057_06845, A0A8J8K843)
  L-glutamate + acetyl-CoA = N-acetyl-L-glutamate + CoA + H(+) [RHEA:24292]
  N(2)-acetyl-L-ornithine + L-glutamate = N-acetyl-L-glutamate + L-ornithine [RHEA:15349]
Step 2 of 4: acetylglutamate kinase (EC 2.7.2.8). Genes: argB (HR057_06840, A0A8J8GFR0)
  N-acetyl-L-glutamate + ATP = N-acetyl-L-glutamyl 5-phosphate + ADP [RHEA:14629]
Step 3 of 4: N-acetyl-gamma-glutamyl-phosphate reductase (EC 1.2.1.38). Genes: argC (HR057_06850, A0A8J8KBC1)
  N-acetyl-L-glutamate 5-semialdehyde + phosphate + NADP(+) = N-acetyl-L-glutamyl 5-phosphate + NADPH + H(+) [RHEA:21588]
Step 4 of 4: acetylornithine transaminase (EC 2.6.1.11). Genes: argD (HR057_06835, A0A8J8GCU6)
  N(2)-acetyl-L-ornithine + 2-oxoglutarate = N-acetyl-L-glutamate 5-semialdehyde + L-glutamate [RHEA:18049]

Sub-pathway: carbamoyl phosphate from bicarbonate
Step 1 of 1: carbamoyl-phosphate synthase (glutamine-hydrolyzing) (EC 6.3.5.5). Genes: carA (HR057_06830, A0A8J8GFI6), carA (HR057_05635, A0A8J8KDZ7)
  hydrogencarbonate + L-glutamine + 2 ATP + H2O = carbamoyl phosphate + L-glutamate + 2 ADP + phosphate + 2 H(+) [RHEA:18633]
  L-glutamine + H2O = L-glutamate + NH4(+) [RHEA:15889]
Step 1 of 1: carbamoyl-phosphate synthase (glutamine-hydrolyzing) (EC 6.3.5.5); carbamoyl-phosphate synthase (ammonia) (EC 6.3.4.16). Genes: carB (HR057_06825, A0A8J8GD49), carB (HR057_05630, A0A8J8KAV3)
  hydrogencarbonate + L-glutamine + 2 ATP + H2O = carbamoyl phosphate + L-glutamate + 2 ADP + phosphate + 2 H(+) [RHEA:18633]
  hydrogencarbonate + NH4(+) + 2 ATP = carbamoyl phosphate + 2 ADP + phosphate + 2 H(+) [RHEA:18029]

Sub-pathway: L-arginine from L-ornithine and carbamoyl phosphate
Step 2 of 3: argininosuccinate synthase (EC 6.3.4.5). Genes: argG (HR057_05845, A0A8J8KB55)
  L-citrulline + L-aspartate + ATP = 2-(N(omega)-L-arginino)succinate + AMP + diphosphate + H(+) [RHEA:10932]
Step 3 of 3: argininosuccinate lyase (EC 4.3.2.1). Genes: argH (HR057_05840, A0A8J8K7Z8)
  2-(N(omega)-L-arginino)succinate = fumarate + L-arginine [RHEA:24020]

Not placed at a step:
Other members. Genes: argR (HR057_01315, A0A8J8GC09)
